Organism: Helicobacter canis NCTC 12740. Proteins placed by automatic annotation (unreviewed entries).

Sub-pathway: 2-hydroxy-3-oxobutyl phosphate from D-ribulose 5-phosphate
Step 1 of 1: 3,4-dihydroxy-2-butanone-4-phosphate synthase (EC 4.1.99.12). Genes: ribB (HMPREF2087_00978, V8CGR3)
  D-ribulose 5-phosphate = (2S)-2-hydroxy-3-oxobutyl phosphate + formate + H(+) [RHEA:18457]

Sub-pathway: 5-amino-6-(D-ribitylamino)uracil from GTP
Step 1 of 4: GTP cyclohydrolase II (EC 3.5.4.25). Genes: ribA (HMPREF2087_01341, V8CIS3)
  GTP + 4 H2O = 2,5-diamino-6-hydroxy-4-(5-phosphoribosylamino)-pyrimidine + formate + 2 phosphate + 3 H(+) [RHEA:23704]

Sub-pathway: riboflavin from 2-hydroxy-3-oxobutyl phosphate and 5-amino-6-(D-ribitylamino)uracil
Step 1 of 2: 6,7-dimethyl-8-ribityllumazine synthase (EC 2.5.1.78). Genes: ribH (HMPREF2087_00158, V8CIQ2)
  (2S)-2-hydroxy-3-oxobutyl phosphate + 5-amino-6-(D-ribitylamino)uracil = 6,7-dimethyl-8-(1-D-ribityl)lumazine + phosphate + 2 H2O + H(+) [RHEA:26152]

Not placed at a step:
Other members. Genes: HMPREF2087_00729 (V8CL29)

Pathway: riboflavin biosynthesis (cofactor biosynthesis) in Helicobacter canis NCTC 12740.
